Organism: Pseudarthrobacter enclensis. Proteins placed by automatic annotation (unreviewed entries).

Other members. Genes: pafA (AS031_06640, A0A0V8IT21)

Pathway: protein pupylation (protein modification) in Pseudarthrobacter enclensis.
